A KEGG organism pathway
Organism: Aggregatibacter actinomycetemcomitans D11S-1 (Prokaryotes > Bacteria > other Gammaproteobacteria > Aggregatibacter)
The steps and any description are KEGG's general ones. This genome's genes are matched to them by orthology.

Reactions:
- L-Methionine => S-Adenosyl-L-methionine. Orthophosphate + Diphosphate + S-Adenosyl-L-methionine <=> ATP + L-Methionine + H2O (R00177, EC 2.5.1.6). Catalysed by S-adenosylmethionine synthetase: D11S_2022.
- 3-Dehydroshikimate => 3,5-Dehydroshikimate. 3-Dehydroshikimate + NADP+ <=> 3,5-Dehydroshikimate + NADPH + H+ (R12885, EC 1.1.1.25). Catalysed by shikimate dehydrogenase: D11S_0227, D11S_1096.

This pathway is Biosynthesis of various plant secondary metabolites - Aggregatibacter actinomycetemcomitans D11S-1.
KEGG pathway aat00999
Class: Metabolism > Biosynthesis of other secondary metabolites
